Lipoprotein biosynthesis (signal peptide cleavage) in Biostraticola tofi

Class: Protein modification. Proteins placed by automatic annotation (unreviewed entries).

Other members. Genes: lspA (EDC52_102447, A0A4R3Z5B4)
